Amino acids and related molecules in Mariniblastus fucicola FC18
Subsystem of EMBL GEMs Mariniblastus fucicola FC18, a genome-scale metabolic model of Mariniblastus fucicola FC18. It holds 7 reactions and 5 genes.
The model file names no subsystems; reactions are grouped by the subsystem or pathway that their identifiers have in BiGG, VMH, KEGG or MetaCyc, so a group may be only a fragment of its pathway.

1. Imidazole glycerol 3 phosphate synthase (IG3PS_1), EC 2.4.2.-, 4.1.3.-, 4.3.2.
   L-Glutamine + 5-[(5-phospho-1-deoxyribulos-1-ylamino)methylideneamino]-1-(5-phosphoribosyl)imidazole-4-carboxamide -> 5-Amino-1-(5-Phospho-D-ribosyl)imidazole-4-carboxamide + D-erythro-1-(Imidazol-4-yl)glycerol 3-phosphate + L-Glutamate + 2 H+  (cytosol)
   Genes: WP_075085817.1

2. Histidinol phosphate transaminase (HSTPTr), EC 2.6.1.9
   L-Glutamate + 3-(Imidazol-4-yl)-2-oxopropyl phosphate -> 2-Oxoglutarate + H+ + L-Histidinol phosphate  (cytosol)
   Genes: WP_075085818.1

3. Ornithine transacetylase (ORNTAC_1), EC 2.3.1.35
   N2-Acetyl-L-ornithine + L-Glutamate <-> N-Acetyl-L-glutamate + L Ornithine  (cytosol)
   Genes: WP_075086195.1

4. Ornithine carbamoyltransferase (OCBT_1), EC 2.1.3.3
   Carbamoyl phosphate + L Ornithine <-> L-Citrulline + H+ + Phosphate  (cytosol)
   Genes: WP_075082272.1

5. 5 deoxyribos 5 ylhomocysteinase (RHCYS), EC 4.4.1.21
   H2O + S-Ribosyl-L-homocysteine -> L-Homocysteine + D-Ribose  (cytosol)

6. L methionine S oxide reductase  trdrd (METSR_S1), EC 1.8.4.13, 1.8.4.14
   Reduced thioredoxin + L Methionine S oxide -> H2O + L-Methionine + Oxidized thioredoxin  (cytosol)
   Genes: WP_075084929.1

7. L methionine S oxide reductase  H2O2 (METSR_S2)
   Hydrogen peroxide + L-Methionine -> H2O + L Methionine S oxide  (cytosol)
   Genes: WP_075084929.1

Genes: WP_075085818.1, WP_075085817.1, WP_075084929.1, WP_075082272.1, WP_075086195.1